Serotonin biosynthesis in Athene cunicularia

Class: Aromatic compound metabolism. Proteins placed by automatic annotation (unreviewed entries).

Sub-pathway: serotonin from L-tryptophan
Step 1 of 2: tryptophan 5-monooxygenase (EC 1.14.16.4). Genes: TPH1 (A0A663M6X4), TPH2 (A0A663MMF5)
  (6R)-L-erythro-5,6,7,8-tetrahydrobiopterin + L-tryptophan + O2 = 5-hydroxy-L-tryptophan + (4aS,6R)-4a-hydroxy-L-erythro-5,6,7,8-tetrahydrobiopterin [RHEA:16709]
